Glycerol degradation via glycerol kinase pathway in Penicillium camemberti FM 013

Class: Polyol metabolism. Proteins placed by automatic annotation (unreviewed entries).

Other members. Genes: PCAMFM013_S010g000089 (A0A0G4PBG4), PCAMFM013_S032g000030 (A0A0G4PRE4)
